EMBL GEMs Marivita cryptomonadis CL SK44: Nucleotides
Organism: Marivita cryptomonadis CL SK44
4 reactions and 3 genes.
The model file names no subsystems; reactions are grouped by the subsystem or pathway that their identifiers have in BiGG, VMH, KEGG or MetaCyc, so a group may be only a fragment of its pathway.

1. Adenylate kinase (d form) (ADKd)
   DAMP + DATP <=> 2 DADP  (cytosol)
   Genes: MCRY_RS07535 [WP_085628866_1] or WP_085629176.1

2. Adenylate kinase (CPK1)
   CMP + CTP <=> 2 CDP  (cytosol)
   Genes: MCRY_RS07535 [WP_085628866_1]

3. Adenylate kinase (CYTK2_1)
   CTP + DCMP <=> CDP + DCDP  (cytosol)
   Genes: MCRY_RS07535 [WP_085628866_1]

4. Sulfate adenylyltransferase (SADT), EC 2.7.7.4
   ATP + H+ + Sulfate => Adenosine 5'-phosphosulfate + Diphosphate  (cytosol)
   Genes: MCRY_RS02890 [WP_085627973_1]